# Insect hormone biosynthesis - Bactrocera dorsalis (oriental fruit fly)
KEGG pathway bdr00981
Organism: Bactrocera dorsalis (oriental fruit fly) (Eukaryotes > Animals > Insects > Diptera)
Genes are placed on KEGG's reference pathway by orthology. The organism may not use every step.
Class: Metabolism > Metabolism of terpenoids and polyketides

Molting hormone biosynthesis, insects, 2,22,25-trideoxyecdysone => ecdysone => 20-hydroxyecdysone (module M01013, complete in this genome)
Step 1: 2,22,25-Trideoxyecdysone <=> 2,22-Dideoxyecdysone (R08133, EC 1.14.-.-). Catalysed by ecdysteroid 25-hydroxylase: phtm (105224923).
Step 2: 2,22-Dideoxyecdysone => 2-Deoxyecdysone. 2,22-Dideoxyecdysone + Oxygen + 2 Reduced adrenal ferredoxin + 2 H+ <=> 2-Deoxyecdysone + 2 Oxidized adrenal ferredoxin + H2O (R08134, EC 1.14.15.44). Catalysed by 3-dehydro-2,22-dideoxyecdysone 22-hydroxylase: dib (105224875).
Step 3: 2-Deoxyecdysone <=> Ecdysone (R08135, EC 1.14.-.-). Catalysed by ecdysteroid 2-hydroxylase: sad (105232707).
Step 4: Ecdysone => 20-Hydroxyecdysone. Ecdysone + Reduced acceptor + Oxygen <=> 20-Hydroxyecdysone + Acceptor + H2O (R02374, EC 1.14.99.22). Catalysed by ecdysone 20-monooxygenase: shd (105225924).

Juvenile hormone biosynthesis, insects, farnesyl-PP => juvenile hormone III (module M01047, partly present)
Step 1: trans,trans-Farnesyl diphosphate => (2E,6E)-Farnesol. trans,trans-Farnesyl diphosphate + 2 H2O <=> (2E,6E)-Farnesol + 2 Orthophosphate (R08144, EC 3.1.3.-). Catalysed by farnesyl diphosphate phosphatase: 105232612, 105225180, 105225181, 109579472, 109580008, 125778219, 105232720, 125775310, 125775301, 125778469, 125778470, 105225159, 125778471.
Step 2: (2E,6E)-Farnesol => 2-trans,6-trans-Farnesal. (2E,6E)-Farnesol + NADP+ <=> 2-trans,6-trans-Farnesal + NADPH + H+ (R03264, EC 1.1.1.216). Catalysed by NADP+-dependent farnesol dehydrogenase: 105222743, 105223820, 105223821, 105223822, 105223827, 105225547, 105223819, 105232242, 105227253, 105227881, 125777054, 105223823, 125777238, 105223817, 105222742, 105227883, 125778715, 105227882.
Step 3: 2-trans,6-trans-Farnesal => Farnesoic acid. 2-trans,6-trans-Farnesal + NAD+ + H2O <=> Farnesoic acid + NADH + H+ (R08146, EC 1.2.1.3). Catalysed by aldehyde dehydrogenase (NAD+): 105224514, Aldh (105228363).
Step 4: Farnesoic acid => Methyl farnesoate. Farnesoic acid + S-Adenosyl-L-methionine <=> Methyl farnesoate + S-Adenosyl-L-homocysteine (R08147, EC 2.1.1.325). Catalysed by juvenile hormone-III synthase: jhamt (105228715), 105227167, 125779003, 125779004.
Step 5: Methyl farnesoate => Juvenile hormone III. Reaction R08148. No gene is listed for this step.
Step 6: From the product of step 3: Farnesoic acid => Juvenile hormone III acid. Reaction R10925. No gene is listed for this step.
Step 7: Juvenile hormone III acid => Juvenile hormone III. Juvenile hormone III acid + S-Adenosyl-L-methionine <=> Juvenile hormone III + S-Adenosyl-L-homocysteine (R08151, EC 2.1.1.325). Catalysed by juvenile hormone-III synthase: jhamt, 105227167, 125779003, 125779004.

Further reactions
- Juvenile hormone III => Juvenile hormone III acid. Juvenile hormone III + H2O <=> Juvenile hormone III acid + Methanol (R08149, EC 3.1.1.59). Catalysed by juvenile-hormone esterase: 125775307.
- Juvenile hormone III acid => (10S)-Juvenile hormone III acid diol. Juvenile hormone III acid + H2O <=> (10S)-Juvenile hormone III acid diol (R08152). Catalysed by juvenile hormone epoxide hydrolase: Jheh2 (105230714), Jheh1 (105230541), Jheh3 (105230544).
- Juvenile hormone III => (10S)-Juvenile hormone III diol. Juvenile hormone III + H2O <=> (10S)-Juvenile hormone III diol (R08153). Catalysed by juvenile hormone epoxide hydrolase: Jheh2, Jheh1, Jheh3.
- (10S)-Juvenile hormone III diol => (10S)-Juvenile hormone III acid diol. (10S)-Juvenile hormone III diol + H2O <=> (10S)-Juvenile hormone III acid diol + Methanol (R08150, EC 3.1.1.59). Catalysed by juvenile-hormone esterase: 125775307.
- 20-Hydroxyecdysone <=> 20,26-Dihydroxyecdysone (R08143, EC 1.14.-.-). Catalysed by 26-hydroxylase: Cyp18a1 (105224924).
- Cholesterol => 7-Dehydrocholesterol. Cholesterol + Oxygen + NADH + H+ <=> 7-Dehydrocholesterol + NAD+ + 2 H2O (R11007, EC 1.14.19.21). Catalysed by cholesterol 7-desaturase: nvd (109579336).
- 7-Dehydrocholesterol <=> 14alpha-Hydroxy-5beta-cholest-7-ene-3,6-dione (R08132). Catalysed by cytochrome P450 family 307 subfamily A: 105225301.
- 14alpha-Hydroxy-5beta-cholest-7-ene-3,6-dione <=> 2,22-Dideoxy-3-dehydroecdysone (R08136, EC 1.14.-.-). Catalysed by ecdysteroid 25-hydroxylase: phtm.
- 2,22-Dideoxy-3-dehydroecdysone => 3-Dehydro-2-deoxyecdysone. 2,22-Dideoxy-3-dehydroecdysone + Oxygen + 2 Reduced adrenal ferredoxin + 2 H+ <=> 3-Dehydro-2-deoxyecdysone + 2 Oxidized adrenal ferredoxin + H2O (R08138, EC 1.14.15.44). Catalysed by 3-dehydro-2,22-dideoxyecdysone 22-hydroxylase: dib.
- 3-Dehydro-2-deoxyecdysone <=> 3-Dehydroecdysone (R08139, EC 1.14.-.-). Catalysed by ecdysteroid 2-hydroxylase: sad.
- Cholesterol => 7-Dehydrocholesterol. Cholesterol + Oxygen + NADPH + H+ <=> 7-Dehydrocholesterol + NADP+ + 2 H2O (R11008, EC 1.14.19.21). Catalysed by cholesterol 7-desaturase: nvd.

Modules complete in this genome
- Molting hormone biosynthesis, insects, 2,22,25-trideoxyecdysone => ecdysone => 20-hydroxyecdysone (M01013)
